Rps6ka2
Organism: Mus musculus (translated from human by orthology)
Identifier: Q9WUT3
Protein name: Ribosomal protein S6 kinase alpha-2

Regulation collected from pathway and interaction resources:
- Mapk1 (Mitogen-activated protein kinase 1) activates Rps6ka2 [Cui2007, HINT, HPRD, HuRI, InnateDB, IntAct, KEGG-MEDICUS, Macrophage, NetPath, SIGNOR, SPIKE, Wang; PMID 12832467, 25852190, 32707033, 33961781, 34591642, 35271311, 8939914, 9915826, 32296183, 17906627, 19282669]
- Mapk3 (Mitogen-activated protein kinase 3) activates Rps6ka2 [Cui2007, HINT, HPRD, InnateDB, IntAct, KEGG-MEDICUS, Lit-BM-17, Macrophage, NetPath, SIGNOR, SPIKE, Wang; PMID 12832467, 32707033, 33961781, 9155018, 8939914, 25241761, 23602568, 17906627]
- Rps6ka2 (Ribosomal protein S6 kinase alpha-2) acts on Rps6ka2 [BioGRID, HPRD, HPRD-phos, NetPath, PhosphoSite, iPTMnet; PMID 7623830, 17192257, 12832467, 16337591, 7642538]
- Pdpk1 (3-phosphoinositide-dependent protein kinase 1) activates Rps6ka2 [Cui2007, Macrophage, Wang, dbPTM, iPTMnet; PMID 17906627, 10480933, 17192257, 19369195]
- Mtor (Serine/threonine-protein kinase mTOR) activates Rps6ka2 [SIGNOR, SPIKE; PMID 20602111, 15060135]
- Rps6ka1 acts on Rps6ka2 [HINT, Reactome; PMID 32707033, 33961781]
- Rps6ka3 (Ribosomal protein S6 kinase alpha-3) acts on Rps6ka2 [HINT, Reactome; PMID 32707033, 33961781]
- Map2k1 (Dual specificity mitogen-activated protein kinase kinase 1) activates Rps6ka2 [Cui2007, HPRD, Wang; PMID 8939914]
- Syk (Tyrosine-protein kinase SYK) activates Rps6ka2 [DIP, Wang; PMID 9218456]
- Signalling regulators without a cited paper, each activates Rps6ka2: A0A0G2JGW6, Acvr1, Cdk5, Hipk1, Hipk4, Map2k2, Map3k14, Nek2, Pim2, Plk1, Prkaa2, Prkcz, Prkg1, Srpk2, Tesk2, Tgfbr2, Wnk1 [PhosphoNetworks, Wang]; Btk, Ddr1, Pak1, Prp4k, Rps6ka4 [Wang]; Csf1r, Mapk7, Mapk9 [Cui2007, Wang]
- Ar (Androgen receptor) regulates transcription of Rps6ka2 [HTRIdb; PMID 20610535]
- Foxp3 (Forkhead box protein P3) regulates transcription of Rps6ka2 [HTRIdb; PMID 20554955]
- Transcription factors without a cited paper, each regulates transcription of Rps6ka2: Myc [JASPAR, ReMap, RegNetwork, TRED, DoRothEA confidence B]
- Phosphorylation at Ser218 by Pdpk1 [dbPTM; PMID 10480933, 17192257, 19369195]; Rps6ka2 [HPRD, KEA, PhosphoSite; PMID 17192257]
- Phosphorylation at Thr222 by Rps6ka2 [HPRD, KEA; PMID 17192257]
- Phosphorylation at Thr570 by Rps6ka2 [PhosphoSite]
- Binding partners, no direction known: Csnk2b [HINT, IntAct, SPIKE; PMID 32707033, 33961781, 21988832, 15940255]